Protein biosynthesis > aminoacyl-tRNA synthetase activities > phenylalanine-tRNA ligase heterodimer > subunit beta
Amborella trichopoda, MapMan bin assignment (PLAZA 5.0)

Identifier: 17.2.16.2
Parent bin: Protein biosynthesis > aminoacyl-tRNA synthetase activities > phenylalanine-tRNA ligase heterodimer

Genes assigned to this bin (1):
- ATR0789G018
